DNA replication in Chitiniphilus eburneus

Class: Genetic information processing. Proteins placed by automatic annotation (unreviewed entries).

Member: ribonucleoside-diphosphate reductase (EC 1.17.4.1). Genes: FAZ21_08115 (A0A4U0PZY2), FAZ21_08130 (A0A4U0QEF1)
  a 2'-deoxyribonucleoside 5'-diphosphate + [thioredoxin]-disulfide + H2O = a ribonucleoside 5'-diphosphate + [thioredoxin]-dithiol [RHEA:23252]
